L-serine biosynthesis in Brassica napus

Class: Amino-acid biosynthesis. Proteins placed by automatic annotation (unreviewed entries).

Sub-pathway: L-serine from 3-phospho-D-glycerate
Step 1 of 3: phosphoglycerate dehydrogenase (EC 1.1.1.95). Genes: EDA9 (DARMORV10_A01P04240.1, A0A068FB16), BnaC03g40970D (GSBRNA2T00021383001, A0A078GD41), BnaA03g50990D (GSBRNA2T00092701001, A0A078IH14)
  (2R)-3-phosphoglycerate + NAD(+) = 3-phosphooxypyruvate + NADH + H(+) [RHEA:12641]
Step 2 of 3: phosphoserine transaminase (EC 2.6.1.52). Genes: BnaA08g14930D (GSBRNA2T00027283001, A0A078GI09), BnaC09g09440D (GSBRNA2T00035765001, A0A078GNQ4), BnaA09g09210D (GSBRNA2T00045040001, A0A078GXX6), BnaC03g62400D (GSBRNA2T00073304001, A0A078HW72)
  O-phospho-L-serine + 2-oxoglutarate = 3-phosphooxypyruvate + L-glutamate [RHEA:14329]
  4-(phosphooxy)-L-threonine + 2-oxoglutarate = (R)-3-hydroxy-2-oxo-4-phosphooxybutanoate + L-glutamate [RHEA:16573]

Not placed at a step:
Other members. Genes: BnaC05g14320D (GSBRNA2T00006534001, A0A078G1P1), BnaA06g12800D (GSBRNA2T00035653001, A0A078GNH0)
